Urea cycle in Woeseia oceani

Class: Nitrogen metabolism. Proteins placed by automatic annotation (unreviewed entries).

Sub-pathway: L-ornithine and urea from L-arginine
Step 1 of 1: arginase (EC 3.5.3.1). Genes: BA177_16320 (A0A193LJC8)
  L-arginine + H2O = urea + L-ornithine [RHEA:20569]
